A KEGG organism pathway
Organism: Caminibacter pacificus (Prokaryotes > Bacteria > Campylobacterota > Caminibacter)
Genes are placed on KEGG's reference pathway by orthology. The organism may not use every step.

Reaction sequence 1:
1. Pyruvate + Thiamin diphosphate => 2-(alpha-Hydroxyethyl)thiamine diphosphate. Pyruvate + Thiamin diphosphate <=> 2-(alpha-Hydroxyethyl)thiamine diphosphate + CO2 (R00014, EC 1.2.4.1). Catalysed by pyruvate dehydrogenase E1 component subunit alpha: C6V80_04575; pyruvate dehydrogenase E1 component subunit beta: C6V80_04570.
2. 2-(alpha-Hydroxyethyl)thiamine diphosphate + Enzyme N6-(lipoyl)lysine <=> [Dihydrolipoyllysine-residue acetyltransferase] S-acetyldihydrolipoyllysine + Thiamin diphosphate (R03270, EC 1.2.4.1). Catalysed by pyruvate dehydrogenase E1 component subunit alpha: C6V80_04575; pyruvate dehydrogenase E1 component subunit beta: C6V80_04570.
3. [Dihydrolipoyllysine-residue acetyltransferase] S-acetyldihydrolipoyllysine <=> Acetyl-CoA + Enzyme N6-(dihydrolipoyl)lysine. Acetyl-CoA + Enzyme N6-(dihydrolipoyl)lysine <=> CoA + [Dihydrolipoyllysine-residue acetyltransferase] S-acetyldihydrolipoyllysine (R02569, EC 2.3.1.12). Catalysed by pyruvate dehydrogenase E2 component (dihydrolipoyllysine-residue acetyltransferase): C6V80_04565.
- Alternative to steps 1-3: Pyruvate => Acetyl-CoA. Pyruvate + CoA + NAD+ <=> Acetyl-CoA + CO2 + NADH + H+ (R00209, EC 1.2.1.104). Catalysed by pyruvate dehydrogenase E1 component subunit alpha: C6V80_04575; pyruvate dehydrogenase E1 component subunit beta: C6V80_04570; dihydrolipoyl dehydrogenase: C6V80_04560; pyruvate dehydrogenase E2 component (dihydrolipoyllysine-residue acetyltransferase): C6V80_04565. Alternatively: 2 Reduced ferredoxin + Acetyl-CoA + CO2 + 2 H+ <=> 2 Oxidized ferredoxin + Pyruvate + CoA (R01196, EC 1.2.7.1, 1.2.7.11). Catalysed by pyruvate ferredoxin oxidoreductase alpha subunit: C6V80_01470; pyruvate ferredoxin oxidoreductase beta subunit: C6V80_01475; pyruvate ferredoxin oxidoreductase delta subunit: C6V80_01465; pyruvate ferredoxin oxidoreductase gamma subunit: C6V80_01460; 2-oxoglutarate/2-oxoacid ferredoxin oxidoreductase subunit alpha: C6V80_04235; 2-oxoglutarate/2-oxoacid ferredoxin oxidoreductase subunit beta: C6V80_04240.
4. Enzyme N6-(dihydrolipoyl)lysine <=> Enzyme N6-(lipoyl)lysine. Enzyme N6-(dihydrolipoyl)lysine + NAD+ <=> Enzyme N6-(lipoyl)lysine + NADH + H+ (R07618, EC 1.8.1.4). Catalysed by dihydrolipoyl dehydrogenase: C6V80_04560.

Further reactions:
- (S)-Malate <=> Pyruvate + CO2. (S)-Malate + NADP+ <=> Pyruvate + CO2 + NADPH + H+ (R00216, EC 1.1.1.40). Catalysed by malate dehydrogenase (oxaloacetate-decarboxylating)(NADP+): C6V80_04450.
- Oxaloacetate <=> (S)-Malate. (S)-Malate + NAD+ <=> Oxaloacetate + NADH + H+ (R00342, EC 1.1.1.37). Catalysed by malate dehydrogenase: mdh (C6V80_04205).
- Pyruvate <=> Phosphoenolpyruvate. ATP + Pyruvate + H2O <=> AMP + Phosphoenolpyruvate + Orthophosphate (R00199, EC 2.7.9.2). Catalysed by pyruvate, water dikinase: ppsA (C6V80_04540).
- Phosphoenolpyruvate => Pyruvate. ATP + Pyruvate <=> ADP + Phosphoenolpyruvate (R00200, EC 2.7.1.40). Catalysed by pyruvate kinase: pyk (C6V80_07310).
- Acetyl phosphate => Acetate. Acetyl phosphate + H2O <=> Acetate + Orthophosphate (R00317, EC 3.6.1.7). Catalysed by acylphosphatase: C6V80_05135.
- Acetate <=> Acetyl-CoA. ATP + Acetate + CoA <=> ADP + Acetyl-CoA + Orthophosphate (R00229, EC 6.2.1.13). Catalysed by acetate---CoA ligase (ADP-forming): C6V80_04585.
- Acetate <=> Acetyl adenylate. ATP + Acetate <=> Diphosphate + Acetyl adenylate (R00316, EC 6.2.1.1). Catalysed by acetyl-CoA synthetase: acs (C6V80_04880).
- Acetyl adenylate <=> Acetyl-CoA. Acetyl adenylate + CoA <=> AMP + Acetyl-CoA (R00236, EC 6.2.1.1). Catalysed by acetyl-CoA synthetase: acs.
- Acetyl-CoA => Malonyl-CoA. ATP + Acetyl-CoA + HCO3- <=> ADP + Orthophosphate + Malonyl-CoA (R00742, EC 6.4.1.2). Catalysed by acetyl-CoA carboxylase, biotin carboxylase subunit: C6V80_00230; acetyl-CoA carboxylase carboxyl transferase subunit alpha: accA (C6V80_02460); acetyl-CoA carboxylase carboxyl transferase subunit beta: accD (C6V80_00200); acetyl-CoA carboxylase biotin carboxyl carrier protein: accB (C6V80_00225).
- Acetyl-CoA => alpha-Isopropylmalate. alpha-Isopropylmalate + CoA <=> Acetyl-CoA + 3-Methyl-2-oxobutanoic acid + H2O (R01213, EC 2.3.3.13). Catalysed by 2-isopropylmalate synthase: C6V80_00635.
- Oxaloacetate <=> Phosphoenolpyruvate. ATP + Oxaloacetate <=> ADP + Phosphoenolpyruvate + CO2 (R00341, EC 4.1.1.49). Catalysed by phosphoenolpyruvate carboxykinase (ATP): pckA (C6V80_00430).
- Phosphoenolpyruvate => Pyruvate. Nucleoside triphosphate + Pyruvate <=> NDP + Phosphoenolpyruvate (R02320, EC 2.7.1.40). Catalysed by pyruvate kinase: pyk.
- (S)-Malate <=> Fumarate. (S)-Malate <=> Fumarate + H2O (R01082, EC 4.2.1.2). Catalysed by fumarate hydratase subunit alpha: C6V80_04210; fumarate hydratase subunit beta: C6V80_04215.
- (R)-S-Lactoylglutathione => (R)-Lactate. (R)-S-Lactoylglutathione + H2O <=> Glutathione + (R)-Lactate (R01736, EC 3.1.2.6). Catalysed by hydroxyacylglutathione hydrolase: C6V80_01865.

This pathway is Pyruvate metabolism - Caminibacter pacificus.
KEGG pathway cpaf00620
Class: Metabolism > Carbohydrate metabolism

Modules complete in this genome:
- Pyruvate oxidation, pyruvate => acetyl-CoA (M00307)
